One carbon pool by folate - Halorubrum sp. PV6
KEGG pathway halp00670
Organism: Halorubrum sp. PV6 (Prokaryotes > Archaea > Methanobacteriota > Halorubrum)
Derived from the reference map by orthology, which does not show that the pathway is active here.
Class: Metabolism > Metabolism of cofactors and vitamins

[C1-unit interconversion, prokaryotes (module M00140, partly present)]
1. Tetrahydrofolate <=> 5,10-Methylenetetrahydrofolate. 5,10-Methylenetetrahydrofolate + Glycine + H2O <=> Tetrahydrofolate + L-Serine (R00945, EC 2.1.2.1). Catalysed by glycine hydroxymethyltransferase: DOS48_10625.
2. 5,10-Methylenetetrahydrofolate <=> 5,10-Methenyltetrahydrofolate. 5,10-Methylenetetrahydrofolate + NADP+ <=> 5,10-Methenyltetrahydrofolate + NADPH (R01220, EC 1.5.1.5). Catalysed by methylenetetrahydrofolate dehydrogenase (NADP+) / methenyltetrahydrofolate cyclohydrolase: DOS48_07815.
3. 5,10-Methenyltetrahydrofolate <=> 10-Formyltetrahydrofolate. 5,10-Methenyltetrahydrofolate + H2O <=> 10-Formyltetrahydrofolate + H+ (R01655, EC 3.5.4.9). Catalysed by methylenetetrahydrofolate dehydrogenase (NADP+) / methenyltetrahydrofolate cyclohydrolase: DOS48_07815.
4. 10-Formyltetrahydrofolate <=> Tetrahydrofolate. Reaction R00943. No gene is listed for this step.

[Further reactions]
  Tetrahydrofolate <=> 5,10-Methylenetetrahydrofolate. [Protein]-S8-aminomethyldihydrolipoyllysine + Tetrahydrofolate <=> Dihydrolipoylprotein + 5,10-Methylenetetrahydrofolate + Ammonia (R04125, EC 2.1.2.10). Catalysed by glycine cleavage system T protein (aminomethyltransferase): DOS48_01610, gcvT (DOS48_06005).
  5,10-Methylenetetrahydrofolate <=> Dihydrofolate. dUMP + 5,10-Methylenetetrahydrofolate <=> Dihydrofolate + dTMP (R02101, EC 2.1.1.45). Catalysed by thymidylate synthase: thyA (DOS48_10895).
  Dihydrofolate <=> Tetrahydrofolate. Tetrahydrofolate + NAD+ <=> Dihydrofolate + NADH + H+ (R00936, EC 1.5.1.3). Catalysed by dihydrofolate reductase: DOS48_02050, DOS48_10900.
  Dihydrofolate <=> Tetrahydrofolate. Tetrahydrofolate + NADP+ <=> Dihydrofolate + NADPH + H+ (R00939, EC 1.5.1.3). Catalysed by dihydrofolate reductase: DOS48_02050, DOS48_10900.
  5,10-Methenyltetrahydrofolate => Folinic acid. Folinic acid <=> 5,10-Methenyltetrahydrofolate + H2O (R02300, EC 2.1.2.10). Catalysed by glycine cleavage system T protein (aminomethyltransferase): DOS48_01610, gcvT.
  Folinic acid => 5,10-Methenyltetrahydrofolate. ATP + Folinic acid + H+ <=> ADP + Orthophosphate + 5,10-Methenyltetrahydrofolate (R02301, EC 6.3.3.2). Catalysed by 5-formyltetrahydrofolate cyclo-ligase: DOS48_06780.
  5,10-Methenyltetrahydrofolate => Tetrahydrofolate. 5'-Phosphoribosylglycinamide + 5,10-Methenyltetrahydrofolate + H2O <=> 5'-Phosphoribosyl-N-formylglycinamide + Tetrahydrofolate (R04326, EC 2.1.2.2). Catalysed by phosphoribosylglycinamide/phosphoribosylaminoimidazolecarboxamide formyltransferase: purN (DOS48_03555).
  10-Formyltetrahydrofolate => Tetrahydrofolate. 10-Formyltetrahydrofolate + H2O <=> Formate + Tetrahydrofolate (R00944, EC 3.5.1.10). Catalysed by formyltetrahydrofolate deformylase: DOS48_06050.
  10-Formyltetrahydrofolate => Tetrahydrofolate. L-Methionyl-tRNA + 10-Formyltetrahydrofolate <=> Tetrahydrofolate + N-Formylmethionyl-tRNA (R03940, EC 2.1.2.9). Catalysed by methionyl-tRNA formyltransferase: DOS48_05300.
  10-Formyltetrahydrofolate <=> Tetrahydrofolate. 10-Formyltetrahydrofolate + 5'-Phosphoribosylglycinamide <=> Tetrahydrofolate + 5'-Phosphoribosyl-N-formylglycinamide (R04325, EC 2.1.2.2). Catalysed by phosphoribosylglycinamide/phosphoribosylaminoimidazolecarboxamide formyltransferase: purN.
  10-Formyltetrahydrofolate <=> Tetrahydrofolate. 10-Formyltetrahydrofolate + 1-(5'-Phosphoribosyl)-5-amino-4-imidazolecarboxamide <=> Tetrahydrofolate + 1-(5'-Phosphoribosyl)-5-formamido-4-imidazolecarboxamide (R04560, EC 2.1.2.3). Catalysed by phosphoribosylglycinamide/phosphoribosylaminoimidazolecarboxamide formyltransferase: purN.
  Folate => Tetrahydrofolate. Tetrahydrofolate + 2 NAD+ <=> Folate + 2 NADH + 2 H+ (R00937, EC 1.5.1.3). Catalysed by dihydrofolate reductase: DOS48_02050, DOS48_10900.
  Folate => Tetrahydrofolate. Tetrahydrofolate + 2 NADP+ <=> Folate + 2 NADPH + 2 H+ (R00940, EC 1.5.1.3). Catalysed by dihydrofolate reductase: DOS48_02050, DOS48_10900.
  Folate <=> Dihydrofolate. Dihydrofolate + NAD+ <=> Folate + NADH + H+ (R02235, EC 1.5.1.3). Catalysed by dihydrofolate reductase: DOS48_02050, DOS48_10900.
  Folate <=> Dihydrofolate. Dihydrofolate + NADP+ <=> Folate + NADPH + H+ (R02236, EC 1.5.1.3). Catalysed by dihydrofolate reductase: DOS48_02050, DOS48_10900.

[Compounds on the reference map, across all species]
Tetrahydrofolate; 5,10-Methylenetetrahydrofolate; 10-Formyltetrahydrofolate; Dihydrofolate; 5-Methyltetrahydrofolate; 5,10-Methenyltetrahydrofolate; Folate; 5-Formiminotetrahydrofolate; Folinic acid

[Related pathways]
  Folate biosynthesis
